Organism: Phyllostachys edulis
Source: MapMan bin assignment (PLAZA 5.0)

Genes assigned to this bin (4):
PH02Gene34568, PH02Gene21736, PH02Gene13300, PH02Gene04807

MapMan bin: Protein translocation > chloroplast > thylakoid membrane SRP insertion system > stromal sorting factor (STIC2)
Identifier: 23.1.7.2
Parent bin: Protein translocation > chloroplast > thylakoid membrane SRP insertion system
